A KEGG organism pathway
Organism: Corynebacterium auris (Prokaryotes > Bacteria > Actinomycetota > Corynebacterium)
Projected from a reference pathway through KEGG orthologs, so not all of it need apply to this organism.
Only part of this genome's gene assignments is listed here.

Reactions:
L-Glutamate => gamma-L-Glutamyl-L-cysteine. ATP + L-Glutamate + L-Cysteine <=> ADP + Orthophosphate + gamma-L-Glutamyl-L-cysteine (R00894, EC 6.3.2.2). Catalysed by glutamate---cysteine ligase / carboxylate-amine ligase: ybdK2 (CAURIS_09875).
Glutathione => Glutathione disulfide. Hydrogen peroxide + 2 Glutathione <=> Glutathione disulfide + 2 H2O (R00274, EC 1.11.1.9). Catalysed by glutathione peroxidase: gpx2 (CAURIS_09310).
Glutathione => Cys-Gly + L-Glutamate. Glutathione + H2O <=> Cys-Gly + L-Glutamate (R00494, EC 3.4.19.13). Catalysed by gamma-glutamyltranspeptidase / glutathione hydrolase: ggt (CAURIS_07985).
Cys-Gly => Glycine + L-Cysteine. Cys-Gly + H2O <=> L-Cysteine + Glycine (R00899, EC 3.4.11.1, 3.4.11.2). Catalysed by leucyl aminopeptidase: pepA (CAURIS_07700); aminopeptidase N: pepN2 (CAURIS_08740).
Glutathione + L-Amino acid => (5-L-Glutamyl)-L-amino acid + Cys-Gly. Glutathione + L-Amino acid <=> Cys-Gly + (5-L-Glutamyl)-L-amino acid (R01262, EC 2.3.2.2). Catalysed by gamma-glutamyltranspeptidase / glutathione hydrolase: ggt.
R-S-Glutathione => R-S-Cysteinylglycine + L-Glutamate. R-S-Glutathione + H2O <=> R-S-Cysteinylglycine + L-Glutamate (R03916, EC 2.3.2.2). Catalysed by gamma-glutamyltranspeptidase / glutathione hydrolase: ggt.
R-S-Cysteinylglycine => S-Substituted L-cysteine + Glycine. R-S-Cysteinylglycine + H2O <=> S-Substituted L-cysteine + Glycine (R04951, EC 3.4.11.1, 3.4.11.2). Catalysed by leucyl aminopeptidase: pepA; aminopeptidase N: pepN2.
NADP+ => NADPH. Isocitrate + NADP+ <=> 2-Oxoglutarate + CO2 + NADPH + H+ (R00267, EC 1.1.1.42). Catalysed by isocitrate dehydrogenase: icd (CAURIS_02520).
NADP+ => NADPH. 6-Phospho-D-gluconate + NADP+ <=> D-Ribulose 5-phosphate + CO2 + NADPH + H+ (R01528, EC 1.1.1.44). Catalysed by 6-phosphogluconate dehydrogenase: gndA (CAURIS_05595).
NADP+ => NADPH. beta-D-Glucose 6-phosphate + NADP+ <=> D-Glucono-1,5-lactone 6-phosphate + NADPH + H+ (R02736, EC 1.1.1.363, 1.1.1.49). Catalysed by glucose-6-phosphate 1-dehydrogenase: zwf (CAURIS_05975).

This pathway is Glutathione metabolism - Corynebacterium auris.
KEGG pathway caui00480
Class: Metabolism > Metabolism of other amino acids
